A KEGG organism pathway
Organism: Lates calcarifer (barramundi perch) (Eukaryotes > Animals > Fishes > other Teleostei)
Derived from the reference map by orthology, which does not show that the pathway is active here.

Reaction sequence 1
1. beta-D-Glucose 6-phosphate => D-Glucono-1,5-lactone 6-phosphate. beta-D-Glucose 6-phosphate + NADP+ <=> D-Glucono-1,5-lactone 6-phosphate + NADPH + H+ (R02736, EC 1.1.1.363, 1.1.1.49). Catalysed by glucose-6-phosphate 1-dehydrogenase: 108876501, 108900208; hexose-6-phosphate dehydrogenase: h6pd (108889991). Alternatively: beta-D-Glucose 6-phosphate + NAD+ <=> D-Glucono-1,5-lactone 6-phosphate + NADH + H+ (R10907, EC 1.1.1.363). Catalysed by glucose-6-phosphate 1-dehydrogenase: 108876501, 108900208.
2. D-Glucono-1,5-lactone 6-phosphate => 6-Phospho-D-gluconate. D-Glucono-1,5-lactone 6-phosphate + H2O <=> 6-Phospho-D-gluconate (R02035, EC 3.1.1.31). Catalysed by 6-phosphogluconolactonase: pgls (108902654); hexose-6-phosphate dehydrogenase: h6pd.
3. 6-Phospho-D-gluconate => D-Ribulose 5-phosphate. 6-Phospho-D-gluconate + NADP+ <=> D-Ribulose 5-phosphate + CO2 + NADPH + H+ (R01528, EC 1.1.1.44). Catalysed by 6-phosphogluconate dehydrogenase: pgd (108876386). Alternatively: 6-Phospho-D-gluconate + NAD+ <=> D-Ribulose 5-phosphate + CO2 + NADH + H+ (R10221, EC 1.1.1.343). Catalysed by 6-phosphogluconate dehydrogenase: pgd.
4. D-Ribulose 5-phosphate <=> D-Xylulose 5-phosphate (R01529, EC 5.1.3.1). Catalysed by ribulose-phosphate 3-epimerase: rpe (108901558).
5. From the product of step 3: D-Ribulose 5-phosphate <=> D-Ribose 5-phosphate. D-Ribose 5-phosphate <=> D-Ribulose 5-phosphate (R01056, EC 5.3.1.6). Catalysed by ribose 5-phosphate isomerase A: rpia (108889159).
6. D-Ribose 5-phosphate + D-Xylulose 5-phosphate <=> Sedoheptulose 7-phosphate + D-Glyceraldehyde 3-phosphate. Sedoheptulose 7-phosphate + D-Glyceraldehyde 3-phosphate <=> D-Ribose 5-phosphate + D-Xylulose 5-phosphate (R01641, EC 2.2.1.1). Catalysed by transketolase: tktb (108877875), 108886532, 108891653.
7. Sedoheptulose 7-phosphate + D-Glyceraldehyde 3-phosphate <=> D-Erythrose 4-phosphate + D-Fructose 6-phosphate (R08575, EC 2.2.1.2). Catalysed by transaldolase: taldo1 (108887829).
8. D-Erythrose 4-phosphate + D-Xylulose 5-phosphate <=> D-Fructose 6-phosphate + D-Glyceraldehyde 3-phosphate. D-Fructose 6-phosphate + D-Glyceraldehyde 3-phosphate <=> D-Erythrose 4-phosphate + D-Xylulose 5-phosphate (R01067, EC 2.2.1.1). Catalysed by transketolase: tktb, 108886532, 108891653.
9. D-Fructose 6-phosphate <=> alpha-D-Glucose 6-phosphate. alpha-D-Glucose 6-phosphate <=> D-Fructose 6-phosphate (R13199, EC 5.3.1.9). Catalysed by glucose-6-phosphate isomerase: gpib (108877065), gpia (108885229).
10. alpha-D-Glucose 6-phosphate <=> beta-D-Glucose 6-phosphate (R02739, EC 5.3.1.9). Catalysed by glucose-6-phosphate isomerase: gpib, gpia.

Further reactions
* D-Fructose 6-phosphate => D-Fructose 1,6-bisphosphate. ATP + D-Fructose 6-phosphate <=> ADP + D-Fructose 1,6-bisphosphate (R00756, EC 2.7.1.11). Catalysed by 6-phosphofructokinase 1: pfkla (108880468), pfkmb (108881444), pfkpa (108898303), pfkma (108876477), 108880954.
* D-Fructose 1,6-bisphosphate <=> D-Glyceraldehyde 3-phosphate. D-Fructose 1,6-bisphosphate <=> Glycerone phosphate + D-Glyceraldehyde 3-phosphate (R01068, EC 4.1.2.13). Catalysed by fructose-bisphosphate aldolase, class I: aldoab (108884457), aldoca (108876098), 108898144, aldocb (108893551), aldob (108899210).
* D-Ribose 5-phosphate <=> 5-Phospho-alpha-D-ribose 1-diphosphate. ATP + D-Ribose 5-phosphate <=> AMP + 5-Phospho-alpha-D-ribose 1-diphosphate (R01049, EC 2.7.6.1). Catalysed by ribose-phosphate pyrophosphokinase: prps1b (108882909), 108892856.
* D-Fructose 1,6-bisphosphate => D-Fructose 6-phosphate. D-Fructose 1,6-bisphosphate + H2O <=> D-Fructose 6-phosphate + Orthophosphate (R00762, EC 3.1.3.11). Catalysed by fructose-1,6-bisphosphatase I: fbp1b (108883270), 108878359, fbp2 (108878361).
* alpha-D-Glucose 6-phosphate <=> beta-D-Fructose 6-phosphate (R02740, EC 5.3.1.9). Catalysed by glucose-6-phosphate isomerase: gpib, gpia.
* D-Gluconic acid => 6-Phospho-D-gluconate. ATP + D-Gluconic acid <=> ADP + 6-Phospho-D-gluconate (R01737, EC 2.7.1.12). Catalysed by gluconokinase: 108878771.
* D-Glycerate => 2-Phospho-D-glycerate. D-Glycerate + ATP <=> 2-Phospho-D-glycerate + ADP (R08572, EC 2.7.1.165). Catalysed by glycerate 2-kinase: glyctk (108899160).
* D-Glucono-1,5-lactone => D-Gluconic acid. D-Glucono-1,5-lactone + H2O <=> D-Gluconic acid (R01519, EC 3.1.1.17). Catalysed by gluconolactonase: rgn (108881118).
* D-Ribose <=> D-Ribose 5-phosphate. ATP + D-Ribose <=> ADP + D-Ribose 5-phosphate (R01051, EC 2.7.1.15). Catalysed by ribokinase: rbks (108896156).
* alpha-D-Ribose 1-phosphate <=> D-Ribose 5-phosphate (R01057, EC 5.4.2.2, 5.4.2.7). Catalysed by phosphoglucomutase: 108883822, pgm1 (108897106); phosphoglucomutase / phosphopentomutase: pgm2 (108896551).
* Sedoheptulose => Sedoheptulose 7-phosphate. ATP + Sedoheptulose <=> ADP + Sedoheptulose 7-phosphate (R01844, EC 2.7.1.14). Catalysed by sedoheptulokinase: shpk (108894035).
* 2-Deoxy-D-ribose 1-phosphate <=> 2-Deoxy-D-ribose 5-phosphate (R02749, EC 5.4.2.7). Catalysed by phosphoglucomutase / phosphopentomutase: pgm2.
* 2-Deoxy-D-ribose 5-phosphate <=> D-Glyceraldehyde 3-phosphate. 2-Deoxy-D-ribose 5-phosphate <=> D-Glyceraldehyde 3-phosphate + Acetaldehyde (R01066, EC 4.1.2.4). Catalysed by deoxyribose-phosphate aldolase: dera (108897554), 108898990.
* Deoxyribose <=> 2-Deoxy-D-ribose 5-phosphate. 2-Deoxy-D-ribose 5-phosphate + ADP <=> Deoxyribose + ATP (R02750, EC 2.7.1.15). Catalysed by ribokinase: rbks.

Compounds on the reference map, across all species
Pyruvate; D-Glucose; D-Fructose 6-phosphate; D-Ribose 5-phosphate; D-Glyceraldehyde 3-phosphate; 5-Phospho-alpha-D-ribose 1-diphosphate; D-Ribose; 3-Phospho-D-glycerate; D-Glucono-1,5-lactone; D-Ribulose 5-phosphate; 2-Dehydro-3-deoxy-D-gluconate; beta-D-Glucose; D-Xylulose 5-phosphate; D-Gluconic acid; D-Glycerate; D-Erythrose 4-phosphate; 6-Phospho-D-gluconate; D-Fructose 1,6-bisphosphate; D-Glyceraldehyde; alpha-D-Ribose 1-phosphate; 2-Phospho-D-glycerate; alpha-D-Glucose 6-phosphate; 2-Deoxy-D-ribose 1-phosphate; 2-Deoxy-D-ribose 5-phosphate; D-Ribose 1,5-bisphosphate; beta-D-Glucose 6-phosphate; D-Ribulose 1,5-bisphosphate; 6-Phospho-2-dehydro-D-gluconate; D-Glucono-1,5-lactone 6-phosphate; Deoxyribose; Sedoheptulose; 2-Amino-2-deoxy-D-gluconate; 2-Dehydro-3-deoxy-6-phospho-D-gluconate; Sedoheptulose 7-phosphate; D-arabino-Hex-3-ulose 6-phosphate; 2-Keto-D-gluconic acid; D-Glucosaminate-6-phosphate

The pathway described above: Pentose phosphate pathway - Lates calcarifer (barramundi perch)
KEGG pathway lcf00030
Class: Metabolism > Carbohydrate metabolism

The pentose phosphate pathway is a process of glucose turnover that produces NADPH as reducing equivalents and pentoses as essential parts of nucleotides. There are two different phases in the pathway. One is irreversible oxidative phase in which glucose-6P is converted to ribulose-5P by oxidative decarboxylation, and NADPH is generated. The other is reversible non-oxidative phase in which phosphorylated sugars are interconverted to generate xylulose-5P, ribulose-5P, and ribose-5P. Phosphoribosyl pyrophosphate (PRPP) formed from ribose-5P is an activated compound used in the biosynthesis of histidine and purine/pyrimidine nucleotides. This pathway map also shows the Entner-Doudoroff pathway where 6-P-gluconate is dehydrated and then cleaved into pyruvate and glyceraldehyde-3P.

Modules complete in this genome
* Pentose phosphate pathway (Pentose phosphate cycle) (M00004)
* PRPP biosynthesis, ribose-5P => PRPP (M00005)
* Pentose phosphate pathway, oxidative phase, glucose-6P => ribulose-5P (M00006)
* Pentose phosphate pathway, non-oxidative phase, fructose-6P => ribose-5P (M00007)

Related pathways
* Glycolysis / Gluconeogenesis; Pentose and glucuronate interconversions; Galactose metabolism; Purine metabolism; Pyrimidine metabolism; Histidine metabolism; Glyoxylate and dicarboxylate metabolism; Vitamin B6 metabolism
